Menaquinone biosynthesis in Wigglesworthia glossinidia endosymbiont of Glossina morsitans

Genome GCF_000247565.1 (Gammaproteobacteria); 2 of 12 orthologous groups present.

- MenH, 2-succinyl-6-hydroxy-2,4-cyclohexadiene-1-carboxylate synthase (COG0596; EC 4.2.99.20): WIGMOR_RS00810 (WP_014353949.1, 259 aa)
- MtnN, Futalosine hydrolase (COG0775; EC 3.2.2.26): WIGMOR_RS01620 (WP_014354099.1, 247 aa)
Not found in this genome: MenF (COG1169), MenD (COG1165), MenC (COG1441), MenE/FadK (COG0318), MenB (COG0447), FadM (COG0824), MenA (COG1575), MqnA (COG1427), Add (COG1816), MqnD (COG2107)
